D-tagatose 6-phosphate degradation in Gracilibacillus salitolerans

Class: Carbohydrate metabolism. Proteins placed by automatic annotation (unreviewed entries).

Sub-pathway: D-glyceraldehyde 3-phosphate and glycerone phosphate from D-tagatose 6-phosphate
Step 1 of 2: tagatose-6-phosphate kinase (EC 2.7.1.144). Genes: pfkB (GI584_22550, A0A5Q2TNW1), pfkB (GI584_19245, A0A5Q2TPT6)
  D-tagatofuranose 6-phosphate + ATP = D-tagatofuranose 1,6-bisphosphate + ADP + H(+) [RHEA:12420]
